Organism: Dokdonella koreensis DS-123, genome GCF_001632775.1 (Gammaproteobacteria); 5 of 7 orthologous groups of one pathway present.

- SsuD, Pyrimidine monooxygenase RutA (COG2141; EC 1.14.99.46): I596_RS07030 (WP_067645834.1, 327 aa)
  (1) uracil + FMNH2 + NADH + O2 = (Z)-3-ureidoacrylate + FMN + NAD(+) + H2O + H(+). (2) thymine + FMNH2 + NADH + O2 = (Z)-2-methylureidoacrylate + FMN + NAD(+) + H2O + H(+)
- PncA, Ureidoacrylate amidohydrolase (COG1335; EC 3.5.1.110): I596_RS00700 (WP_067642746.1, 187 aa), I596_RS06985 (WP_067645818.1, 201 aa), I596_RS10285 (WP_067651744.1, 202 aa), I596_RS16765 (WP_067650586.1, 217 aa)
  (1) (Z)-3-ureidoacrylate + H2O + H(+) = (Z)-3-aminoacrylate + NH4(+) + CO2. (2) (Z)-2-methylureidoacrylate + H2O + H(+) = (Z)-2-methylaminoacrylate + NH4(+) + CO2
- RidA, Enamine deaminase RidA (COG0251; EC 3.5.99.10): I596_RS00265 (WP_223303881.1, 339 aa), I596_RS03065 (WP_067644022.1, 143 aa), I596_RS12540 (WP_067651909.1, 126 aa)
  (1) 2-iminobutanoate + H2O = 2-oxobutanoate + NH4(+). (2) 2-iminopropanoate + H2O = pyruvate + NH4(+)
- NfnB, Malonic semialdehyde reductase (COG0778; EC 1.1.1.298): I596_RS00375 (WP_067642573.1, 386 aa), I596_RS08980 (WP_067646669.1, 188 aa)
  3-hydroxypropanoate + NADP(+) = 3-oxopropanoate + NADPH + H(+)
- RutF, NADH-flavin reductase (COG1853; EC 1.5.1.42): I596_RS01240 (WP_067643026.1, 185 aa)
  FMNH2 + NAD(+) = FMN + NADH + 2 H(+)
Not found in this genome: YdfG (COG4221), UraA (COG2233)

Pathway or system: Pyrimidine degradation.
